Oxidoreductases: acting on the aldehyde or oxo group of donors (EC 1.2) in the metabolic network rhea_MYCPN of Mycoplasma pneumoniae (strain ATCC 29342 / M129 / Subtype 1) (Mycoplasmoides pneumoniae)

- pyruvate dehydrogenase (acetyl-transferring): rheaG:10480 + pyruvate <=> rheaG:10481 + CO2 [generic compartment 1]. Genes: MP445 or MP446. EC 1.2.4.1
- glyceraldehyde-3-phosphate dehydrogenase (phosphorylating): (2R)-3-phospho-glyceroyl phosphate + NADH + H(+) <=> NAD(+) + D-glyceraldehyde 3-phosphate + phosphate [generic compartment 1]. Genes: MP411. EC 1.2.1.12
